One subsystem of EMBL GEMs Alteromonas australica H 17, a genome-scale metabolic model of Alteromonas australica H 17: 129 reactions and 36 genes.
The model file names no subsystems; reactions are grouped by the subsystem or pathway that their identifiers have in BiGG, VMH, KEGG or MetaCyc, so a group may be only a fragment of its pathway.

1. 2-Acyl-sn-glycero-3-phosphatidate (n-C12:0) transporter via facilitated diffusion (periplasm)
   2-dodecanoyl-sn-glycerol 3-phosphate [periplasm] → 2-dodecanoyl-sn-glycerol 3-phosphate [cytosol]

2. 2-Acyl-sn-glycero-3-phosphatidate (n-C14:0) transporter via facilitated diffusion (periplasm)
   2-tetradecanoyl-sn-glycerol 3-phosphate [periplasm] → 2-tetradecanoyl-sn-glycerol 3-phosphate [cytosol]

3. 2-Acyl-sn-glycero-3-phosphatidate (n-C14:1) transporter via facilitated diffusion (periplasm)
   2-tetradec-7-enoyl-sn-glycerol 3-phosphate [periplasm] → 2-tetradec-7-enoyl-sn-glycerol 3-phosphate [cytosol]

4. 2-Acyl-sn-glycero-3-phosphatidate (n-C16:0) transporter via facilitated diffusion (periplasm)
   2-hexadecanoyl-sn-glycerol 3-phosphate [periplasm] → 2-hexadecanoyl-sn-glycerol 3-phosphate [cytosol]

5. 2-Acyl-sn-glycero-3-phosphatidate (n-C16:1) transporter via facilitated diffusion (periplasm)
   2-hexadec-9-enoyl-sn-glycerol 3-phosphate [periplasm] → 2-hexadec-9-enoyl-sn-glycerol 3-phosphate [cytosol]

6. 2-Acyl-sn-glycero-3-phosphatidate (n-C18:0) transporter via facilitated diffusion (periplasm)
   2-octadecanoyl-sn-glycerol 3-phosphate [periplasm] → 2-octadecanoyl-sn-glycerol 3-phosphate [cytosol]

7. 2-Acyl-sn-glycero-3-phosphatidate (n-C18:1) transporter via facilitated diffusion (periplasm)
   2-octadec-11-enoyl-sn-glycerol 3-phosphate [periplasm] → 2-octadec-11-enoyl-sn-glycerol 3-phosphate [cytosol]

8. 2-Acyl-sn-glycero-3-phosphoethanolamine (n-C12:0) transporter via facilitated diffusion (periplasm)
   2-Acyl-sn-glycero-3-phosphoethanolamine (n-C12:0) [periplasm] → 2-Acyl-sn-glycero-3-phosphoethanolamine (n-C12:0) [cytosol]

9. 2-Acyl-sn-glycero-3-phosphoethanolamine (n-C14:0) transporter via facilitated diffusion (periplasm)
   2-Acyl-sn-glycero-3-phosphoethanolamine (n-C14:0) [periplasm] → 2-Acyl-sn-glycero-3-phosphoethanolamine (n-C14:0) [cytosol]

10. 2-Acyl-sn-glycero-3-phosphoethanolamine (n-C14:1) transporter via facilitated diffusion (periplasm)
   2-Acyl-sn-glycero-3-phosphoethanolamine (n-C14:1) [periplasm] → 2-Acyl-sn-glycero-3-phosphoethanolamine (n-C14:1) [cytosol]

11. 2-Acyl-sn-glycero-3-phosphoethanolamine (n-C16:0) transporter via facilitated diffusion (periplasm)
   2-Acyl-sn-glycero-3-phosphoethanolamine (n-C16:0) [periplasm] → 2-Acyl-sn-glycero-3-phosphoethanolamine (n-C16:0) [cytosol]

12. 2-Acyl-sn-glycero-3-phosphoethanolamine (n-C16:1) transporter via facilitated diffusion (periplasm)
   2-Acyl-sn-glycero-3-phosphoethanolamine (n-C16:1) [periplasm] → 2-Acyl-sn-glycero-3-phosphoethanolamine (n-C16:1) [cytosol]

13. 2-Acyl-sn-glycero-3-phosphoethanolamine (n-C18:0) transporter via facilitated diffusion (periplasm)
   2-Acyl-sn-glycero-3-phosphoethanolamine (n-C18:0) [periplasm] → 2-Acyl-sn-glycero-3-phosphoethanolamine (n-C18:0) [cytosol]

14. 2-Acyl-sn-glycero-3-phosphoethanolamine (n-C18:1) transporter via facilitated diffusion (periplasm)
   2-Acyl-sn-glycero-3-phosphoethanolamine (n-C18:1) [periplasm] → 2-Acyl-sn-glycero-3-phosphoethanolamine (n-C18:1) [cytosol]

15. 2-Acyl-sn-glycero-3-phosphoglycerol (n-C12:0) transporter via facilitated diffusion (periplasm)
   2-Acyl-sn-glycero-3-phosphoglycerol (n-C12:0) [periplasm] → 2-Acyl-sn-glycero-3-phosphoglycerol (n-C12:0) [cytosol]

16. 2-Acyl-sn-glycero-3-phosphoglycerol (n-C14:0) transporter via facilitated diffusion (periplasm)
   2-Acyl-sn-glycero-3-phosphoglycerol (n-C14:0) [periplasm] → 2-Acyl-sn-glycero-3-phosphoglycerol (n-C14:0) [cytosol]

17. 2-Acyl-sn-glycero-3-phosphoglycerol (n-C14:1) transporter via facilitated diffusion (periplasm)
   2-Acyl-sn-glycero-3-phosphoglycerol (n-C14:1) [periplasm] → 2-Acyl-sn-glycero-3-phosphoglycerol (n-C14:1) [cytosol]

18. 2-Acyl-sn-glycero-3-phosphoglycerol (n-C16:0) transporter via facilitated diffusion (periplasm)
   2-Acyl-sn-glycero-3-phosphoglycerol (n-C16:0) [periplasm] → 2-Acyl-sn-glycero-3-phosphoglycerol (n-C16:0) [cytosol]

19. 2-Acyl-sn-glycero-3-phosphoglycerol (n-C16:1) transporter via facilitated diffusion (periplasm)
   2-Acyl-sn-glycero-3-phosphoglycerol (n-C16:1) [periplasm] → 2-Acyl-sn-glycero-3-phosphoglycerol (n-C16:1) [cytosol]

20. 2-Acyl-sn-glycero-3-phosphoglycerol (n-C18:0) transporter via facilitated diffusion (periplasm)
   2-Acyl-sn-glycero-3-phosphoglycerol (n-C18:0) [periplasm] → 2-Acyl-sn-glycero-3-phosphoglycerol (n-C18:0) [cytosol]

21. 2-Acyl-sn-glycero-3-phosphoglycerol (n-C18:1) transporter via facilitated diffusion (periplasm)
   2-Acyl-sn-glycero-3-phosphoglycerol (n-C18:1) [periplasm] → 2-Acyl-sn-glycero-3-phosphoglycerol (n-C18:1) [cytosol]

22. 3,4DHBZ1t LPAREN pp RPAREN
   H+ [periplasm] + 3,4-Dihydroxybenzoate [periplasm] ⇌ H+ [cytosol] + 3,4-Dihydroxybenzoate [cytosol]

23. H+/Isovalerate symport (periplasm)
   H+ [periplasm] + 3-Methylbutanoic acid [periplasm] → H+ [cytosol] + 3-Methylbutanoic acid [cytosol]
   Genes: EP13_RS16035 [WP_044058163_1]

24. Na+/Isovalerate symport (periplasm)
   Sodium [periplasm] + 3-Methylbutanoic acid [periplasm] → Sodium [cytosol] + 3-Methylbutanoic acid [cytosol]
   Genes: EP13_RS16035 [WP_044058163_1]

25. 4-hydroxybenzoaldehyde transport in via proton symport  (periplasm)
   H+ [periplasm] + 4-Hydroxybenzaldehyde [periplasm] → H+ [cytosol] + 4-Hydroxybenzaldehyde [cytosol]

26. 4 hydroxyphenylacetate transport in via proton symport periplasm
   H+ [periplasm] + 4-Hydroxyphenylacetate [periplasm] → H+ [cytosol] + 4-Hydroxyphenylacetate [cytosol]
   Genes: EP13_RS17695 [WP_044058432_1]

27. 5-Dehydro-D-gluconate transport via proton symport, reversible (periplasm)
   5-Dehydro-D-gluconate [periplasm] + H+ [periplasm] ⇌ 5-Dehydro-D-gluconate [cytosol] + H+ [cytosol]
   Genes: EP13_RS15875 [WP_044058133_1]

28. Acetate reversible transport via proton symport (periplasm)
   Acetate [periplasm] + H+ [periplasm] ⇌ Acetate [cytosol] + H+ [cytosol]
   Genes: EP13_RS16035 [WP_044058163_1]

29. Na+/Acetate symport (periplasm)
   Acetate [periplasm] + Sodium [periplasm] ⇌ Acetate [cytosol] + Sodium [cytosol]
   Genes: EP13_RS16035 [WP_044058163_1]

30. Adenine transport via proton symport (reversible) (periplasm)
   Adenine [periplasm] + H+ [periplasm] ⇌ Adenine [cytosol] + H+ [cytosol]
   Genes: EP13_RS07700 [WP_044056789_1] or EP13_RS07750 [WP_081869471_1]

31. L-alanine transport in via sodium symport (periplasm)
   L-Alanine [periplasm] + Sodium [periplasm] → L-Alanine [cytosol] + Sodium [cytosol]
   Genes: EP13_RS07360 [WP_044056736_1]

32. L-arabinose transport via proton antiport (periplasm)
   L-Arabinose [cytosol] + H+ [periplasm] → H+ [cytosol] + L-Arabinose [periplasm]
   Genes: EP13_RS05500 [WP_044056417_1]

33. Aerobactin transport via ABC system (periplasm)
   ATP [cytosol] + H2O [cytosol] + Aerobactin [periplasm] → ADP [cytosol] + Aerobactin [cytosol] + H+ [cytosol] + Phosphate [cytosol]

34. Arsenite transporter via sodium antiport (periplasm)
   Arsenite [cytosol] + Sodium [periplasm] → Sodium [cytosol] + Arsenite [periplasm]
   Genes: arsB [WP_044057907_1]

35. L-aspartate transport in via proton symport (periplasm)
   L-Aspartate [periplasm] + H+ [periplasm] → L-Aspartate [cytosol] + H+ [cytosol]
   Genes: EP13_RS08255 [WP_044056875_1]

36. Butanol transport via proton symport (periplasm)
   H+ [periplasm] + Butanol [periplasm] ⇌ H+ [cytosol] + Butanol [cytosol]

37. Butyrate transport via proton symport, reversible (periplasm)
   Butyrate (n-C4:0) [periplasm] + H+ [periplasm] ⇌ Butyrate (n-C4:0) [cytosol] + H+ [cytosol]
   Genes: EP13_RS16035 [WP_044058163_1]

38. Butyrate transport via sodium symport (periplasm)
   Butyrate (n-C4:0) [periplasm] + Sodium [periplasm] → Butyrate (n-C4:0) [cytosol] + Sodium [cytosol]
   Genes: EP13_RS16035 [WP_044058163_1]

39. Benzaldehyde transport in via proton symport (periplasm)
   H+ [periplasm] + Benzaldehyde [periplasm] → H+ [cytosol] + Benzaldehyde [cytosol]

40. L-Cysteinylglycine (Cys-Gly) transport via ABC system (periplasm)
   ATP [cytosol] + H2O [cytosol] + Cys-Gly [periplasm] → ADP [cytosol] + Cys-Gly [cytosol] + H+ [cytosol] + Phosphate [cytosol]

41. Choline transport via proton symport (periplasm)
   Choline [periplasm] + H+ [periplasm] → Choline [cytosol] + H+ [cytosol]
   Genes: EP13_RS08725 [WP_044056950_1]

42. CO2 transporter via diffusion (periplasm)
   CO2 [periplasm] ⇌ CO2 [cytosol]
   Genes: none (spontaneous)

43. D-alanine transport in via proton symport (periplasm)
   D-Alanine [periplasm] + H+ [periplasm] → D-Alanine [cytosol] + H+ [cytosol]

44. Ethanolamine transport in via proton symport
   Ethanolamine [periplasm] + H+ [periplasm] → Ethanolamine [cytosol] + H+ [cytosol]

45. Ethanol reversible transport via diffusion (periplasm)
   Ethanol [periplasm] ⇌ Ethanol [cytosol]
   Genes: none (spontaneous)

46. Fatty-acid--CoA ligase (isobutanoate transport via vectoral Co-A coupling)
   ATP [cytosol] + CoA [cytosol] + H+ [periplasm] + Isobutyrate [periplasm] → AMP [cytosol] + H+ [cytosol] + Diphosphate [cytosol] + Isobutyryl-CoA [cytosol]
   Genes: EP13_RS04990 [WP_052364291_1]

47. Fatty-acid--CoA ligase (butanoate transport via vectoral Co-A coupling)
   ATP [cytosol] + CoA [cytosol] + Butyrate (n-C4:0) [periplasm] + H+ [periplasm] → AMP [cytosol] + Butanoyl-CoA [cytosol] + H+ [cytosol] + Diphosphate [cytosol]
   Genes: EP13_RS04990 [WP_052364291_1]

48. Fatty-acid--CoA ligase (isovalerate transport via vectoral Co-A coupling)
   ATP [cytosol] + CoA [cytosol] + H+ [periplasm] + 3-Methylbutanoic acid [periplasm] → AMP [cytosol] + H+ [cytosol] + Diphosphate [cytosol] + Isovaleryl-CoA [cytosol]
   Genes: EP13_RS04990 [WP_052364291_1]

49. Iron (II) transport via ABC system (GTP) (periplasm)
   GTP [cytosol] + H2O [cytosol] + Fe2+ [periplasm] → Fe2+ [cytosol] + GDP [cytosol] + H+ [cytosol] + Phosphate [cytosol]
   Genes: ychF [WP_044056739_1]

50. Iron (III) transport via ABC system (GTP) (periplasm)
   GTP [cytosol] + H2O [cytosol] + Fe3+ [periplasm] → Fe3+ [cytosol] + GDP [cytosol] + H+ [cytosol] + Phosphate [cytosol]
   Genes: ychF [WP_044056739_1]

51. Enterochelin transport (secretion)
   Enterochelin [cytosol] + H+ [periplasm] → H+ [cytosol] + Enterochelin [periplasm]

52. D-galactose transport via ABC system (periplasm), EC 3.6.3.17
   ATP [cytosol] + H2O [cytosol] + D-Galactose [periplasm] → ADP [cytosol] + D-Galactose [cytosol] + H+ [cytosol] + Phosphate [cytosol]

53. D-galacturonate transport via proton symport, reversible (periplasm)
   D-Galacturonate [periplasm] + H+ [periplasm] ⇌ D-Galacturonate [cytosol] + H+ [cytosol]
   Genes: EP13_RS08070 [WP_044056847_1] or EP13_RS14255 [WP_044057869_1]

54. D-gluconate transport via proton symport, reversible (periplasm)
   D-Gluconate [periplasm] + H+ [periplasm] ⇌ D-Gluconate [cytosol] + H+ [cytosol]
   Genes: EP13_RS15875 [WP_044058133_1]

55. D-glucose transport in via proton symport (periplasm)
   D-Glucose [periplasm] + H+ [periplasm] → D-Glucose [cytosol] + H+ [cytosol]
   Genes: EP13_RS14065 [WP_044057833_1]

56. D-glucuronate transport via proton symport, reversible (periplasm)
   D-Glucuronate [periplasm] + H+ [periplasm] ⇌ D-Glucuronate [cytosol] + H+ [cytosol]
   Genes: EP13_RS08070 [WP_044056847_1] or EP13_RS14255 [WP_044057869_1]

57. L-glutamate transport via proton symport, reversible (periplasm)
   L-Glutamate [periplasm] + H+ [periplasm] ⇌ L-Glutamate [cytosol] + H+ [cytosol]
   Genes: EP13_RS08255 [WP_044056875_1]

58. Sn-Glycerol 3-phosphate transport via ABC system (periplasm), EC 3.6.3.20
   ATP [cytosol] + H2O [cytosol] + Glycerol 3-phosphate [periplasm] → ADP [cytosol] + Glycerol 3-phosphate [cytosol] + H+ [cytosol] + Phosphate [cytosol]

59. Glycerol transport via channel (periplasm)
   Glycerol [cytosol] ⇌ Glycerol [periplasm]
   Genes: none (spontaneous)

60. Glycine transport in via sodium symport (periplasm)
   Glycine [periplasm] + Sodium [periplasm] → Glycine [cytosol] + Sodium [cytosol]
   Genes: EP13_RS07360 [WP_044056736_1]

61. Glutathione export via ABC system (cytoplasm to periplasm)
   ATP [cytosol] + Reduced glutathione [cytosol] + H2O [cytosol] → ADP [cytosol] + H+ [cytosol] + Phosphate [cytosol] + Reduced glutathione [periplasm]
   Genes: WP_044058752.1 and WP_081869533.1

62. Guanine transport in via proton symport (periplasm)
   Guanine [periplasm] + H+ [periplasm] → Guanine [cytosol] + H+ [cytosol]
   Genes: EP13_RS07750 [WP_081869471_1]

63. Guanine transport via diffusion (periplasm)
   Guanine [periplasm] ⇌ Guanine [cytosol]
   Genes: EP13_RS07750 [WP_081869471_1]

64. Bicarbonate transport (Na/HCO3 cotransport periplasme)
   Sodium [periplasm] + Bicarbonate [periplasm] → Bicarbonate [cytosol] + Sodium [cytosol]
   Genes: EP13_RS05260 [WP_044056372_1]

65. H2O transport via diffusion (periplasm)
   H2O [periplasm] ⇌ H2O [cytosol]
   Genes: none (spontaneous)

66. Hydrogen transport diffusion (periplasm)
   H2 [periplasm] ⇌ H2 [cytosol]
   Genes: none (spontaneous)

67. Hexanoate transport via proton symport, reversible (periplasm)
   H+ [periplasm] + Hexanoate (n-C6:0) [periplasm] ⇌ H+ [cytosol] + Hexanoate (n-C6:0) [cytosol]

68. L-idonate transport via proton symport, reversible (periplasm), EC 3.6.3
   H+ [periplasm] + L-Idonate [periplasm] ⇌ H+ [cytosol] + L-Idonate [cytosol]
   Genes: EP13_RS15875 [WP_044058133_1]

69. Na+/myo-inositol symporter (periplasm)
   Myo-Inositol [periplasm] + Sodium [periplasm] → Myo-Inositol [cytosol] + Sodium [cytosol]
   Genes: EP13_RS17680 [WP_044058429_1]

70. KDO(2)-lipid IV A transport via ABC system (periplasm)
   ATP [cytosol] + H2O [cytosol] + KDO(2)-lipid IV(A) [cytosol] → ADP [cytosol] + H+ [cytosol] + Phosphate [cytosol] + KDO(2)-lipid IV(A) [periplasm]
   Genes: EP13_RS06415 [WP_044056569_1] or msbA [WP_044057022_1]

71. L-lysine transport out via proton antiport (cytoplasm to periplasm)
   L-Lysine [cytosol] + H+ [periplasm] → H+ [cytosol] + L-Lysine [periplasm]
   Genes: EP13_RS00865 [WP_044055535_1]

72. Methanol reversible transport via diffusion (periplasm)
   Methanol [periplasm] ⇌ Methanol [cytosol]
   Genes: none (spontaneous)

73. Nitrate transport in via proton symport (periplasm)
   H+ [periplasm] + Nitrate [periplasm] → H+ [cytosol] + Nitrate [cytosol]

74. Oxalate:Formate antiporter (periplasm)
   Formate [cytosol] + Oxalate [periplasm] ⇌ Oxalate [cytosol] + Formate [periplasm]

75. Phosphatidate transport via ABC system (n-C12:0, periplasm)
   ATP [cytosol] + H2O [cytosol] + 1,2-didodecanoyl-sn-glycerol 3-phosphate [cytosol] → ADP [cytosol] + H+ [cytosol] + Phosphate [cytosol] + 1,2-didodecanoyl-sn-glycerol 3-phosphate [periplasm]
   Genes: EP13_RS06415 [WP_044056569_1] or msbA [WP_044057022_1]

76. Phosphatidate transport via ABC system (n-C14:0, periplasm)
   ATP [cytosol] + H2O [cytosol] + 1,2-ditetradecanoyl-sn-glycerol 3-phosphate [cytosol] → ADP [cytosol] + H+ [cytosol] + Phosphate [cytosol] + 1,2-ditetradecanoyl-sn-glycerol 3-phosphate [periplasm]
   Genes: EP13_RS06415 [WP_044056569_1] or msbA [WP_044057022_1]

77. Phosphatidate transport via ABC system (n-C14:1, periplasm)
   ATP [cytosol] + H2O [cytosol] + 1,2-ditetradec-7-enoyl-sn-glycerol 3-phosphate [cytosol] → ADP [cytosol] + H+ [cytosol] + Phosphate [cytosol] + 1,2-ditetradec-7-enoyl-sn-glycerol 3-phosphate [periplasm]
   Genes: EP13_RS06415 [WP_044056569_1] or msbA [WP_044057022_1]

78. Phosphatidate transport via ABC system (n-C16:0, periplasm)
   ATP [cytosol] + H2O [cytosol] + 1,2-dihexadecanoyl-sn-glycerol 3-phosphate [cytosol] → ADP [cytosol] + H+ [cytosol] + Phosphate [cytosol] + 1,2-dihexadecanoyl-sn-glycerol 3-phosphate [periplasm]
   Genes: EP13_RS06415 [WP_044056569_1] or msbA [WP_044057022_1]

79. Phosphatidate transport via ABC system (n-C16:1, periplasm)
   ATP [cytosol] + H2O [cytosol] + 1,2-dihexadec-9-enoyl-sn-glycerol 3-phosphate [cytosol] → ADP [cytosol] + H+ [cytosol] + Phosphate [cytosol] + 1,2-dihexadec-9-enoyl-sn-glycerol 3-phosphate [periplasm]
   Genes: EP13_RS06415 [WP_044056569_1] or msbA [WP_044057022_1]

80. Phosphatidate transport via ABC system (n-C18:0, periplasm)
   ATP [cytosol] + H2O [cytosol] + 1,2-dioctadecanoyl-sn-glycerol 3-phosphate [cytosol] → ADP [cytosol] + H+ [cytosol] + Phosphate [cytosol] + 1,2-dioctadecanoyl-sn-glycerol 3-phosphate [periplasm]
   Genes: EP13_RS06415 [WP_044056569_1] or msbA [WP_044057022_1]

81. Phosphatidate transport via ABC system (n-C18:1, periplasm)
   ATP [cytosol] + H2O [cytosol] + 1,2-dioctadec-11-enoyl-sn-glycerol 3-phosphate [cytosol] → ADP [cytosol] + H+ [cytosol] + Phosphate [cytosol] + 1,2-dioctadec-11-enoyl-sn-glycerol 3-phosphate [periplasm]
   Genes: EP13_RS06415 [WP_044056569_1] or msbA [WP_044057022_1]

82. Phosphatidylethanolamine transport via ABC system (n-C12:0, periplasm)
   ATP [cytosol] + H2O [cytosol] + Phosphatidylethanolamine (didodecanoyl, n-C12:0) [cytosol] → ADP [cytosol] + H+ [cytosol] + Phosphate [cytosol] + Phosphatidylethanolamine (didodecanoyl, n-C12:0) [periplasm]
   Genes: EP13_RS06415 [WP_044056569_1] or EP13_RS06915 [WP_044056662_1] or msbA [WP_044057022_1]

83. Phosphatidylethanolamine transport via ABC system (n-C14:0, periplasm)
   ATP [cytosol] + H2O [cytosol] + Phosphatidylethanolamine (ditetradecanoyl, n-C14:0) [cytosol] → ADP [cytosol] + H+ [cytosol] + Phosphate [cytosol] + Phosphatidylethanolamine (ditetradecanoyl, n-C14:0) [periplasm]
   Genes: EP13_RS06415 [WP_044056569_1] or msbA [WP_044057022_1]

84. Phosphatidylethanolamine transport via ABC system (n-C14:1, periplasm)
   ATP [cytosol] + H2O [cytosol] + Phosphatidylethanolamine (ditetradec-7-enoyl, n-C14:1) [cytosol] → ADP [cytosol] + H+ [cytosol] + Phosphate [cytosol] + Phosphatidylethanolamine (ditetradec-7-enoyl, n-C14:1) [periplasm]
   Genes: EP13_RS06415 [WP_044056569_1] or msbA [WP_044057022_1]

85. Phosphatidylethanolamine transport via ABC system (n-C16:0, periplasm)
   ATP [cytosol] + H2O [cytosol] + Phosphatidylethanolamine (dihexadecanoyl, n-C16:0) [cytosol] → ADP [cytosol] + H+ [cytosol] + Phosphate [cytosol] + Phosphatidylethanolamine (dihexadecanoyl, n-C16:0) [periplasm]
   Genes: EP13_RS06415 [WP_044056569_1] or EP13_RS06915 [WP_044056662_1] or msbA [WP_044057022_1]

86. Phosphatidylethanolamine transport via ABC system (n-C16:1, periplasm)
   ATP [cytosol] + H2O [cytosol] + Phosphatidylethanolamine (dihexadec-9enoyl, n-C16:1) [cytosol] → ADP [cytosol] + H+ [cytosol] + Phosphate [cytosol] + Phosphatidylethanolamine (dihexadec-9enoyl, n-C16:1) [periplasm]
   Genes: EP13_RS06415 [WP_044056569_1] or EP13_RS06915 [WP_044056662_1] or msbA [WP_044057022_1]

87. Phosphatidylethanolamine transport via ABC system (n-C18:0, periplasm)
   ATP [cytosol] + H2O [cytosol] + Phosphatidylethanolamine (dioctadecanoyl, n-C18:0) [cytosol] → ADP [cytosol] + H+ [cytosol] + Phosphate [cytosol] + Phosphatidylethanolamine (dioctadecanoyl, n-C18:0) [periplasm]
   Genes: EP13_RS06415 [WP_044056569_1] or EP13_RS06915 [WP_044056662_1] or msbA [WP_044057022_1]

88. Phosphatidylethanolamine transport via ABC system (n-C18:1, periplasm)
   ATP [cytosol] + H2O [cytosol] + Phosphatidylethanolamine (dioctadec-11-enoyl, n-C18:1) [cytosol] → ADP [cytosol] + H+ [cytosol] + Phosphate [cytosol] + Phosphatidylethanolamine (dioctadec-11-enoyl, n-C18:1) [periplasm]
   Genes: EP13_RS06415 [WP_044056569_1] or EP13_RS06915 [WP_044056662_1] or msbA [WP_044057022_1]

89. Phosphatidylglycerol transport via ABC system (n-C12:0, periplasm)
   ATP [cytosol] + H2O [cytosol] + Phosphatidylglycerol (didodecanoyl, n-C12:0) [cytosol] → ADP [cytosol] + H+ [cytosol] + Phosphate [cytosol] + Phosphatidylglycerol (didodecanoyl, n-C12:0) [periplasm]
   Genes: EP13_RS06415 [WP_044056569_1] or msbA [WP_044057022_1]

90. Phosphatidylglycerol transport via ABC system (n-C14:0, periplasm)
   ATP [cytosol] + H2O [cytosol] + Phosphatidylglycerol (ditetradecanoyl, n-C14:0) [cytosol] → ADP [cytosol] + H+ [cytosol] + Phosphate [cytosol] + Phosphatidylglycerol (ditetradecanoyl, n-C14:0) [periplasm]
   Genes: EP13_RS06415 [WP_044056569_1] or msbA [WP_044057022_1]

91. Phosphatidylglycerol transport via ABC system (n-C14:1, periplasm)
   ATP [cytosol] + H2O [cytosol] + Phosphatidylglycerol (ditetradec-7-enoyl, n-C14:1) [cytosol] → ADP [cytosol] + H+ [cytosol] + Phosphate [cytosol] + Phosphatidylglycerol (ditetradec-7-enoyl, n-C14:1) [periplasm]
   Genes: EP13_RS06415 [WP_044056569_1] or msbA [WP_044057022_1]

92. Phosphatidylglycerol transport via ABC system (n-C16:0, periplasm)
   ATP [cytosol] + H2O [cytosol] + Phosphatidylglycerol (dihexadecanoyl, n-C16:0) [cytosol] → ADP [cytosol] + H+ [cytosol] + Phosphate [cytosol] + Phosphatidylglycerol (dihexadecanoyl, n-C16:0) [periplasm]
   Genes: EP13_RS06415 [WP_044056569_1] or msbA [WP_044057022_1]

93. Phosphatidylglycerol transport via ABC system (n-C16:1, periplasm)
   ATP [cytosol] + H2O [cytosol] + Phosphatidylglycerol (dihexadec-9-enoyl, n-C16:1) [cytosol] → ADP [cytosol] + H+ [cytosol] + Phosphate [cytosol] + Phosphatidylglycerol (dihexadec-9-enoyl, n-C16:1) [periplasm]
   Genes: EP13_RS06415 [WP_044056569_1] or msbA [WP_044057022_1]

94. Phosphatidylglycerol transport via ABC system (n-C18:0, periplasm)
   ATP [cytosol] + H2O [cytosol] + Phosphatidylglycerol (dioctadecanoyl, n-C18:0) [cytosol] → ADP [cytosol] + H+ [cytosol] + Phosphate [cytosol] + Phosphatidylglycerol (dioctadecanoyl, n-C18:0) [periplasm]
   Genes: EP13_RS06415 [WP_044056569_1] or msbA [WP_044057022_1]

95. Phosphatidylglycerol transport via ABC system (n-C18:1, periplasm)
   ATP [cytosol] + H2O [cytosol] + Phosphatidylglycerol (dioctadec-11-enoyl, n-C18:1) [cytosol] → ADP [cytosol] + H+ [cytosol] + Phosphate [cytosol] + Phosphatidylglycerol (dioctadec-11-enoyl, n-C18:1) [periplasm]
   Genes: EP13_RS06415 [WP_044056569_1] or msbA [WP_044057022_1]

96. Phosphatidylglycerophosphate transport via ABC system (n-C12:0, periplasm)
   ATP [cytosol] + H2O [cytosol] + Phosphatidylglycerophosphate (didodecanoyl, n-C12:0) [cytosol] → ADP [cytosol] + H+ [cytosol] + Phosphate [cytosol] + Phosphatidylglycerophosphate (didodecanoyl, n-C12:0) [periplasm]
   Genes: EP13_RS06415 [WP_044056569_1] or EP13_RS06915 [WP_044056662_1] or msbA [WP_044057022_1]

97. Phosphatidylglycerophosphate transport via ABC system (n-C14:0, periplasm)
   ATP [cytosol] + H2O [cytosol] + Phosphatidylglycerophosphate (ditetradecanoyl, n-C14:0) [cytosol] → ADP [cytosol] + H+ [cytosol] + Phosphate [cytosol] + Phosphatidylglycerophosphate (ditetradecanoyl, n-C14:0) [periplasm]
   Genes: EP13_RS06415 [WP_044056569_1] or msbA [WP_044057022_1]

98. Phosphatidylglycerophosphate transport via ABC system (n-C14:1, periplasm)
   ATP [cytosol] + H2O [cytosol] + Phosphatidylglycerophosphate (ditetradec-7-enoyl, n-C14:1) [cytosol] → ADP [cytosol] + H+ [cytosol] + Phosphate [cytosol] + Phosphatidylglycerophosphate (ditetradec-7-enoyl, n-C14:1) [periplasm]
   Genes: EP13_RS06415 [WP_044056569_1] or msbA [WP_044057022_1]

99. Phosphatidylglycerophosphate transport via ABC system (n-C16:0, periplasm)
   ATP [cytosol] + H2O [cytosol] + Phosphatidylglycerophosphate (dihexadecanoyl, n-C16:0) [cytosol] → ADP [cytosol] + H+ [cytosol] + Phosphate [cytosol] + Phosphatidylglycerophosphate (dihexadecanoyl, n-C16:0) [periplasm]
   Genes: EP13_RS06415 [WP_044056569_1] or EP13_RS06915 [WP_044056662_1] or msbA [WP_044057022_1]

100. Phosphatidylglycerophosphate transport via ABC system (n-C16:1, periplasm)
   ATP [cytosol] + H2O [cytosol] + Phosphatidylglycerophosphate (dihexadec-9-enoyl, n-C16:1) [cytosol] → ADP [cytosol] + H+ [cytosol] + Phosphate [cytosol] + Phosphatidylglycerophosphate (dihexadec-9-enoyl, n-C16:1) [periplasm]
   Genes: EP13_RS06415 [WP_044056569_1] or EP13_RS06915 [WP_044056662_1] or msbA [WP_044057022_1]

101. Phosphatidylglycerophosphate transport via ABC system (n-C18:0, periplasm)
   ATP [cytosol] + H2O [cytosol] + Phosphatidylglycerophosphate (dioctadecanoyl, n-C18:0) [cytosol] → ADP [cytosol] + H+ [cytosol] + Phosphate [cytosol] + Phosphatidylglycerophosphate (dioctadecanoyl, n-C18:0) [periplasm]
   Genes: EP13_RS06415 [WP_044056569_1] or EP13_RS06915 [WP_044056662_1] or msbA [WP_044057022_1]

102. Phosphatidylglycerophosphate transport via ABC system (n-C18:1, periplasm)
   ATP [cytosol] + H2O [cytosol] + Phosphatidylglycerophosphate (dioctadec-11-enoyl, n-C18:1) [cytosol] → ADP [cytosol] + H+ [cytosol] + Phosphate [cytosol] + Phosphatidylglycerophosphate (dioctadec-11-enoyl, n-C18:1) [periplasm]
   Genes: EP13_RS06415 [WP_044056569_1] or EP13_RS06915 [WP_044056662_1] or msbA [WP_044057022_1]

103. H+/Propionate symporter (periplasm)
   H+ [periplasm] + Propionate (n-C3:0) [periplasm] → H+ [cytosol] + Propionate (n-C3:0) [cytosol]
   Genes: EP13_RS16035 [WP_044058163_1]

104. Na+/Propionate symporter (periplasm)
   Sodium [periplasm] + Propionate (n-C3:0) [periplasm] → Sodium [cytosol] + Propionate (n-C3:0) [cytosol]
   Genes: EP13_RS16035 [WP_044058163_1]

105. 3-phenylpropionate transport via proton symport, reversible (periplasm)
   H+ [periplasm] + Phenylpropanoate [periplasm] ⇌ H+ [cytosol] + Phenylpropanoate [cytosol]
   Genes: WP_044058776.1

106. L-Prolinylglycine (Pro-Gly) transport via ABC system (periplasm)
   ATP [cytosol] + H2O [cytosol] + L-Prolinylglycine [periplasm] → ADP [cytosol] + H+ [cytosol] + Phosphate [cytosol] + L-Prolinylglycine [cytosol]

107. L-proline reversible transport via proton symport (periplasm)
   H+ [periplasm] + L-Proline [periplasm] ⇌ H+ [cytosol] + L-Proline [cytosol]

108. Na+/Proline-L symporter (periplasm)
   Sodium [periplasm] + L-Proline [periplasm] → Sodium [cytosol] + L-Proline [cytosol]
   Genes: putP [WP_044056545_1]

109. Putrescine transport via ABC system (periplasm), EC 3.6.3.31
   ATP [cytosol] + H2O [cytosol] + Putrescine [periplasm] → ADP [cytosol] + H+ [cytosol] + Phosphate [cytosol] + Putrescine [cytosol]
   Genes: WP_044058389.1

110. Pyruvate reversible transport via proton symport (periplasm)
   H+ [periplasm] + Pyruvate [periplasm] ⇌ H+ [cytosol] + Pyruvate [cytosol]
   Genes: EP13_RS16035 [WP_044058163_1]

111. Pyruvate transport via sodium symport
   Sodium [periplasm] + Pyruvate [periplasm] → Sodium [cytosol] + Pyruvate [cytosol]
   Genes: EP13_RS16035 [WP_044058163_1]

112. L-serine via sodium symport (periplasm)
   Sodium [periplasm] + L-Serine [periplasm] → Sodium [cytosol] + L-Serine [cytosol]
   Genes: sstT [WP_044058030_1]

113. Taurine transport via ABC system (periplasm), EC 3.6.3.36
   ATP [cytosol] + H2O [cytosol] + Taurine [periplasm] → ADP [cytosol] + H+ [cytosol] + Phosphate [cytosol] + Taurine [cytosol]

114. L-tyrosine reversible transport via proton symport (periplasm)
   H+ [periplasm] + L-Tyrosine [periplasm] ⇌ H+ [cytosol] + L-Tyrosine [cytosol]
   Genes: EP13_RS02055 [WP_044055750_1]

115. Xanthine transport in via proton symport (periplasm)
   H+ [periplasm] + Xanthine [periplasm] → H+ [cytosol] + Xanthine [cytosol]
   Genes: EP13_RS07750 [WP_081869471_1]

116. L-arginine transport via ABC system (periplasm), EC 3.6.3.21
   ATP [cytosol] + H2O [cytosol] + L-Arginine [periplasm] → ADP [cytosol] + L-Arginine [cytosol] + H+ [cytosol] + Phosphate [cytosol]

117. L-arginine transport out via proton antiport (cytoplasm to periplasm)
   L-Arginine [cytosol] + H+ [periplasm] → H+ [cytosol] + L-Arginine [periplasm]
   Genes: EP13_RS00865 [WP_044055535_1]

118. Arsenate reversible transport via symport (periplasm)
   H+ [periplasm] + Arsenate [periplasm] ⇌ Arsenate [cytosol] + H+ [cytosol]

119. Arsenate transporter via sodium antiport (periplasm)
   Arsenate [cytosol] + Sodium [periplasm] → Sodium [cytosol] + Arsenate [periplasm]
   Genes: arsB [WP_044057907_1]

120. D-arabinose transport via proton symport (periplasm)
   H+ [periplasm] + D Arabinose [periplasm] → H+ [cytosol] + D Arabinose [cytosol]
   Genes: EP13_RS14970 [WP_044057990_1]

121. D-arabinose transport via proton antiport (periplasm)
   H+ [periplasm] + D Arabinose [cytosol] → H+ [cytosol] + D Arabinose [periplasm]
   Genes: EP13_RS05500 [WP_044056417_1] or EP13_RS15305 [WP_044058041_1]

122. Indole transport via proton symport, irreversible (periplasm)
   H+ [cytosol] + Indole [cytosol] → H+ [periplasm] + Indole [periplasm]
   Genes: EP13_RS00880 [WP_044055538_1] or (EP13_RS00880 [WP_044055538_1] and EP13_RS00885 [WP_044055539_1]) or (EP13_RS00880 [WP_044055538_1] and EP13_RS00885 [WP_044055539_1] and tolC [WP_044055972_1])

123. Indole transport via proton symport, reversible (periplasm)
   H+ [periplasm] + Indole [periplasm] ⇌ H+ [cytosol] + Indole [cytosol]

124. Lactose transport via proton aniport (periplasm)
   Lactose [cytosol] + H+ [periplasm] → H+ [cytosol] + Lactose [periplasm]
   Genes: EP13_RS05500 [WP_044056417_1]

125. Lactose transport via proton symport (periplasm)
   H+ [periplasm] + Lactose [periplasm] ⇌ H+ [cytosol] + Lactose [cytosol]
   Genes: EP13_RS14055 [WP_044057831_1]

126. Melibiose transport in via symport (periplasm)
   H+ [periplasm] + Melibiose [periplasm] → H+ [cytosol] + Melibiose [cytosol]
   Genes: EP13_RS14720 [WP_044057947_1]

127. Melibiose transport in via antiport (periplasm)
   Melibiose [cytosol] + H+ [periplasm] → H+ [cytosol] + Melibiose [periplasm]
   Genes: EP13_RS05500 [WP_044056417_1]

128. L-threonine efflux transport via proton antiport (periplasm)
   L-Threonine [cytosol] + H+ [periplasm] → H+ [cytosol] + L-Threonine [periplasm]
   Genes: EP13_RS09995 [WP_044057170_1]

129. L-threonine  via sodium symport (periplasm)
   Sodium [periplasm] + L-Threonine [periplasm] → Sodium [cytosol] + L-Threonine [cytosol]
   Genes: sstT [WP_044058030_1]

Genes: EP13_RS16035, EP13_RS17695, EP13_RS15875, EP13_RS07700, EP13_RS07750, EP13_RS07360, EP13_RS05500, EP13_RS00865, arsB, EP13_RS08255, EP13_RS08725, EP13_RS14970, EP13_RS15305, EP13_RS04990, ychF, EP13_RS08070, EP13_RS14255, EP13_RS14065, WP_044058752.1, WP_081869533.1, EP13_RS05260, EP13_RS00880, EP13_RS00885, tolC, EP13_RS17680, EP13_RS06415, msbA, EP13_RS14055, EP13_RS14720, EP13_RS06915, WP_044058776.1, putP, WP_044058389.1, sstT, EP13_RS09995, EP13_RS02055

Subsystem: Transport, Inner Membrane